A KEGG organism pathway
Organism: Nematolebias whitei (Rio pearlfish) (Eukaryotes > Animals > Fishes > other Teleostei)
Projected from a reference pathway through KEGG orthologs, so not all of it need apply to this organism.

[Interactions and regulation (reference wiring, genes placed by orthology)]
  Leukotriene B4/8(S)-HETE activates pparab/119428068 [NR1C1] by phosphorylation.
  9-cis-Retinoic acid activates rxrbb group (rxrbb, rxraa, rxrba, rxrgb) by phosphorylation.
  The complex of pparab/119428068 [NR1C1] + rxrbb group induces expression of hmgcs1, 119409814 [APOA2], 119412666 [PLTP], me3/me1, scd/scdb, fads2 group (fads2, 119416317 [FADS2], 119416319 [FADS2], 119416460 [FADS2]), cyp7a1, 119414670 [CYP8B1], nr1h3, dbi/119428927 [DBI], 119413227 [FABP1], slc27a1a/slc27a4/119422768 [SLC27A1_4], lpla/lpl2a, acsl1a group (acsl1a, acsl5, acsl4a, acsl2, acsl3b, acsl6, acsbg2, 119411505 [ACSL], 119413208 [ACSBG]), ehhadh, acaa1, scp2a, acox1/acox3, cpt1ab group (cpt1ab, cpt1b, 119421467 [CPT1A], 119423966 [CPT1A]), cpt2, acadm and angptl4/119407689 [ANGPTL4].
  The complex of ppardb + rxrbb group induces expression of fabp4a/fabp3, cpt1ab group, acadl, lpla/lpl2a, acox1/acox3, angptl4/119407689 [ANGPTL4], ilk and pdpk1b.
  9(S)-HODE/13(S)-HODE activates pparg by phosphorylation.
  The complex of pparg + rxrbb group induces expression of scd/scdb, nr1h3, 119419001 [CYP27A1]/si:dkey-91i10.3/si:ch211-113j14.1, slc27a1a/slc27a4/119422768 [SLC27A1_4], cd36, lpla/lpl2a, acsl1a group, cpt1ab group, angptl4/119407689 [ANGPTL4], plin2/plin6/119408077 [PLIN2], fabp4b, 119410877 [SORBS1], pck2/pck1, aqp7 and gk/119419494 [glpK].

[Genes]
  cd36 (119428249): platelet glycoprotein 4 [K06259]
  slc27a1a (119421743): long-chain fatty acid transport protein 1a [K08745; EC 6.2.1.-]
  119422768: long-chain fatty acid transport protein 1 [K08745; EC 6.2.1.-]
  slc27a4 (119424817): long-chain fatty acid transport protein 4 [K08745; EC 6.2.1.-]
  zgc:101540 (119416347): hsFATP2a_ACSVL_like domain-containing protein isoform X1 [K08746; EC 6.2.1.-, 6.2.1.3]
  119422930: very long-chain acyl-CoA synthetase [K08746; EC 6.2.1.-, 6.2.1.3]
  119422940: very long-chain acyl-CoA synthetase-like isoform X1 [K08746; EC 6.2.1.-, 6.2.1.3]
  zgc:158482 (119429283): very long-chain acyl-CoA synthetase [K08746; EC 6.2.1.-, 6.2.1.3]
  slc27a6 (119424696): long-chain fatty acid transport protein 6 [K08749]
  119424849: very long-chain acyl-CoA synthetase [K08749]
  119413227: fatty acid-binding protein, liver-type [K08750]
  119416163: fatty acid-binding protein, intestinal [K08751]
  fabp2 (119408062): fatty acid-binding protein, intestinal [K08751]
  fabp4a (119425570): fatty acid binding protein 4a [K08752]
  fabp3 (119425576): fatty acid-binding protein, heart [K08752]
  fabp4b (119410078): fatty acid binding protein 4b [K08753]
  119409025: gastrotropin [K08755]
  fabp6 (119414479): gastrotropin [K08755]
  119427013: fatty acid-binding protein, brain-like [K08756]
  119418388: fatty acid-binding protein, brain [K08756]
  119427668: fatty acid-binding protein, brain-like [K08756]
  pparab (119416412): peroxisome proliferator-activated receptor alpha b [K07294]
  119428068: peroxisome proliferator-activated receptor alpha [K07294]
  rxrbb (119409460): retinoic acid receptor RXR-beta-B isoform X1 [K08524]
  rxraa (119424713): retinoic acid receptor RXR-alpha-A [K08524]
  rxrba (119425429): retinoic acid receptor RXR-beta-A isoform X1 [K08525]
  rxrgb (119407872): retinoic acid receptor RXR-gamma-B [K08526]
  ppardb (119417636): peroxisome proliferator-activated receptor delta b [K04504]
  pparg (119411830): LOW QUALITY PROTEIN: peroxisome proliferator-activated receptor gamma [K08530]
  hmgcs1 (119424319): hydroxymethylglutaryl-CoA synthase, cytoplasmic [K01641; EC 2.3.3.10]
  119409814: apolipoprotein A-I [K08758]
  119412666: phospholipid transfer protein [K08761]
  me3 (119419218): NADP-dependent malic enzyme, mitochondrial [K00029; EC 1.1.1.40]
  me1 (119410245): NADP-dependent malic enzyme [K00029; EC 1.1.1.40]
  119416317: fatty acid desaturase 2 [K10226; EC 1.14.19.3]
  fads2 (119416318): acyl-CoA 6-desaturase [K10226; EC 1.14.19.3]
  119416319: fatty acid desaturase 2 [K10226; EC 1.14.19.3]
  119416460: fatty acid desaturase 2 [K10226; EC 1.14.19.3]
  scd (119423705): acyl-CoA desaturase [K00507; EC 1.14.19.1]
  scdb (119419513): stearoyl-CoA desaturase b [K00507; EC 1.14.19.1]
  cyp7a1 (119414357): cytochrome P450 7A1 [K00489; EC 1.14.14.23]
  119414670: 5-beta-cholestane-3-alpha,7-alpha-diol 12-alpha-hydroxylase [K07431; EC 1.14.14.139]
  nr1h3 (119430236): oxysterols receptor LXR-alpha [K08536]
  119419001: sterol 26-hydroxylase, mitochondrial [K00488; EC 1.14.15.15]
  si:dkey-91i10.3 (119419472): cytochrome P450 [K00488; EC 1.14.15.15]
  si:ch211-113j14.1 (119429051): sterol 26-hydroxylase, mitochondrial [K00488; EC 1.14.15.15]
  dbi (119419458): acyl-CoA-binding protein [K08762]
  119428927: acyl-CoA-binding protein [K08762]
  lpla (119430661): lipoprotein lipase [K01059; EC 3.1.1.34]
  lpl2a (119407848): lipoprotein lipase [K01059; EC 3.1.1.34]
  acsl1a (119430758): long-chain-fatty-acid--CoA ligase 1a [K01897; EC 6.2.1.3]
  119411505: long-chain-fatty-acid--CoA ligase 3-like [K01897; EC 6.2.1.3]
  acsl5 (119423820): long-chain-fatty-acid--CoA ligase 5 [K01897; EC 6.2.1.3]
  acsl4a (119409116): long-chain-fatty-acid--CoA ligase 4 [K01897; EC 6.2.1.3]
  acsl2 (119414004): long-chain-fatty-acid--CoA ligase 1 [K01897; EC 6.2.1.3]
  acsl3b (119414574): long-chain-fatty-acid--CoA ligase 3b [K01897; EC 6.2.1.3]
  acsl6 (119419918): long-chain-fatty-acid--CoA ligase 6 isoform X1 [K01897; EC 6.2.1.3]
  119413208: long-chain-fatty-acid--CoA ligase ACSBG2 [K15013; EC 6.2.1.3]
  acsbg2 (119430558): long-chain-fatty-acid--CoA ligase ACSBG2 [K15013; EC 6.2.1.3]
  ehhadh (119419099): peroxisomal bifunctional enzyme [K07514; EC 4.2.1.17, 1.1.1.35, 5.3.3.8]
  acaa1 (119422288): 3-ketoacyl-CoA thiolase, peroxisomal [K07513; EC 2.3.1.16]
  scp2a (119414930): sterol carrier protein 2 [K08764; EC 2.3.1.176]
  acox1 (119422502): peroxisomal acyl-coenzyme A oxidase 1 [K00232; EC 1.3.3.6]
  acox3 (119414185): peroxisomal acyl-coenzyme A oxidase 3 [K00232; EC 1.3.3.6]
  cpt1ab (119416209): carnitine O-palmitoyltransferase 1, liver isoform [K08765; EC 2.3.1.21]
  119421467: carnitine O-palmitoyltransferase 1, liver isoform [K08765; EC 2.3.1.21]
  119423966: carnitine O-palmitoyltransferase 1, liver isoform isoform X1 [K08765; EC 2.3.1.21]
  cpt1b (119415668): carnitine O-palmitoyltransferase 1, muscle isoform isoform X1 [K08765; EC 2.3.1.21]
  cpt2 (119407901): carnitine O-palmitoyltransferase 2, mitochondrial [K08766; EC 2.3.1.21]
  acadl (119428683): long-chain specific acyl-CoA dehydrogenase, mitochondrial isoform X1 [K00255; EC 1.3.8.8]
  acadm (119414777): medium-chain specific acyl-CoA dehydrogenase, mitochondrial [K00249; EC 1.3.8.7]
  119407689: angiopoietin-related protein 4 isoform X1 [K08767]
  angptl4 (119414968): angiopoietin-related protein 4 [K08767]
  119410877: sorbin and SH3 domain-containing protein 1 isoform X1 [K06086]
  119408077: perilipin-2 [K17284]
  plin2 (119409011): perilipin-2 [K17284]
  plin6 (119409650): perilipin 6 [K17284]
  ilk (119410707): integrin-linked protein kinase [K06272; EC 2.7.11.1]
  pdpk1b (119423421): 3-phosphoinositide-dependent protein kinase 1 [K06276; EC 2.7.11.1]
  pck2 (119426665): phosphoenolpyruvate carboxykinase [GTP], mitochondrial isoform X1 [K01596; EC 4.1.1.32]
  pck1 (119412717): phosphoenolpyruvate carboxykinase, cytosolic [GTP] [K01596; EC 4.1.1.32]
  119419494: glycerol kinase [K00864; EC 2.7.1.30]
  gk (119428857): glycerol kinase [K00864; EC 2.7.1.30]
  aqp7 (119412214): aquaporin-7 [K08771]

[Compounds on the reference map, across all species]
Leukotriene B4; 13(S)-HODE; 9(S)-HODE; 8(S)-HETE; 9-cis-Retinoic acid

This pathway is PPAR signaling pathway - Nematolebias whitei (Rio pearlfish).
KEGG pathway nwh03320
Class: Organismal Systems > Endocrine system

Peroxisome proliferator-activated receptors (PPARs) are nuclear hormone receptors that are activated by fatty acids and their derivatives. PPAR has three subtypes (PPARalpha, beta/delta, and gamma) showing different expression patterns in vertebrates. Each of them is encoded in a separate gene and binds fatty acids and eicosanoids. PPARalpha plays a role in the clearance of circulating or cellular lipids via the regulation of gene expression involved in lipid metabolism in liver and skeletal muscle. PPARbeta/delta is involved in lipid oxidation and cell proliferation. PPARgamma promotes adipocyte differentiation to enhance blood glucose uptake.

[Related pathways]
  Fatty acid degradation; Primary bile acid biosynthesis; Glycerophospholipid metabolism; Adipocytokine signaling pathway
